Organism: Ictidomys tridecemlineatus
Source: Rat Genome Database Pathway Ontology annotations
Evidence codes: ISO sequence orthology

Genes annotated directly: ISO from SMPDB (4):
- Agt (angiotensinogen)
- LOC101968921 (angiotensin-converting enzyme)
- Agtr1 (angiotensin II receptor type 1)
- Ren (renin)

Pathway: valsartan pharmacodynamics pathway
The pathway of valsartan-target interaction and of the biochemical or physiological responses to drug. The drug is an antagonist of the angiotensin II receptor type 1. Genetic variations can cause differences in the response of the organism to the drug.
Identifier: PW:0001689
Parent terms: is a valsartan drug pathway
